One subsystem of EMBL GEMs Oceanimonas smirnovii ATCC BAA 899, a genome-scale metabolic model of Oceanimonas smirnovii ATCC BAA 899: 8 reactions and 7 genes.
The model file names no subsystems; reactions are grouped by the subsystem or pathway that their identifiers have in BiGG, VMH, KEGG or MetaCyc, so a group may be only a fragment of its pathway.

1. Acetate kinase, EC 2.7.2.15
   Acetate + ATP <=> Acetyl phosphate + ADP  (cytosol)
   Genes: WP_019935893.1

2. Phosphotransacetylase, EC 2.3.1.8
   Acetyl-CoA + Phosphate <=> Acetyl phosphate + CoA  (cytosol)
   Genes: WP_019935894.1

3. Acetyl-CoA synthetase, EC 6.2.1.1
   Acetate + ATP + CoA => Acetyl-CoA + AMP + Diphosphate  (cytosol)
   Genes: WP_019934132.1 or WP_019935922.1

4. Alcohol dehydrogenase (ethanol), EC 1.1.1.71
   Ethanol + NAD+ <=> Acetaldehyde + H+ + NADH  (cytosol)
   Genes: WP_019933246.1

5. Aldose reductase (acetol)
   Acetol + H+ + NADPH => (S)-Propane-1,2-diol + NADP+  (cytosol)

6. D-Lactaldehyde NAD+ oxidoreductase (glutathione-formylating)
   Reduced glutathione + D-Lactaldehyde + NAD+ <=> H+ + (R)-S-Lactoylglutathione + NADH  (cytosol)
   Genes: WP_019933246.1

7. D-lactate dehydrogenase, EC 1.1.1.28
   D-Lactate + NAD+ <=> H+ + NADH + Pyruvate  (cytosol)
   Genes: WP_019935105.1

8. Oxaloacetate decarboxylase, EC 4.1.1.3
   H+ + Oxaloacetate => CO2 + Pyruvate  (cytosol)
   Genes: WP_019935756.1

Genes: WP_019935893.1, WP_019934132.1, WP_019935922.1, WP_019933246.1, WP_019935105.1, WP_019935756.1, WP_019935894.1

Subsystem: Pyruvate metabolism